Urea cycle in Phaetusa simplex

Class: Nitrogen metabolism. Proteins placed by automatic annotation (unreviewed entries).

Sub-pathway: (N(omega)-L-arginino)succinate from L-aspartate and L-citrulline
Step 1 of 1: argininosuccinate synthase (EC 6.3.4.5). Genes: Ass1 (PHASIM_R02892, A0A7L4ARF2)
  L-citrulline + L-aspartate + ATP = 2-(N(omega)-L-arginino)succinate + AMP + diphosphate + H(+) [RHEA:10932]
